Clusters of the STRING functional association network
Organism: Vibrio parahaemolyticus

Mixed, incl. NADPH-dependent FMN reductase-like, and DNA-binding protein Dps: KOH24727.1, KOH22208.1, KOH21303.1, KOH19363.1, wrbA, KOH17362.1
Glutathione metabolism: KOH25227.1, KOH24991.1, KOH22555.1, KOH22272.1, KOH21926.1, KOH21531.1, KOH20659.1, KOH19292.1, KOH18559.1, KOH18616.1, KOH17203.1, KOH17244.1
Thioredoxin peroxidase activity, and Glutathione transferase family: KOH24991.1, KOH21926.1, KOH19292.1, KOH17203.1, KOH17244.1
Glutathione biosynthetic process, and Cytosol aminopeptidase family, catalytic domain: KOH25227.1, KOH22555.1, KOH21531.1, KOH20659.1, KOH18559.1, KOH18616.1
Cytochrome complex assembly, and Oxidoreductase activity, acting on a sulfur group of donors, disulfide as acceptor: KOH23805.1, msrA, msrA-2, KOH22015.1, msrA-3, KOH19650.1, KOH18653.1, nrfF, KOH18032.1, KOH18033.1, KOH18034.1, KOH18035.1, KOH18036.1, KOH18101.1, KOH18102.1, KOH18103.1, dsbB, msrB, ccmI, KOH18275.1, KOH18276.1, KOH18277.1, ccmE, ccmD, ccmC, ccmB, ccmA, KOH17224.1, KOH17441.1
Cytochrome complex assembly, and NrfD family: KOH18653.1, nrfF, KOH18032.1, KOH18033.1, KOH18034.1, KOH18035.1, KOH18036.1, ccmI, KOH18275.1, KOH18276.1, KOH18277.1, ccmE, ccmD, ccmC, ccmB, ccmA
Cytochrome c-type biogenesis: ccmE, ccmD, ccmC, ccmB, ccmA
Mixed, incl. NrfD family, and 4Fe-4S dicluster domain: nrfF, KOH18032.1, KOH18033.1, KOH18034.1, KOH18035.1, KOH18036.1
Mixed, incl. Oxidoreductase activity, acting on a sulfur group of donors, disulfide as acceptor, and Thioredoxin, conserved site: KOH23805.1, msrA, msrA-2, KOH22015.1, msrA-3, KOH19650.1, KOH18101.1, KOH18102.1, dsbB, msrB, KOH17224.1, KOH17441.1
Peptide methionine sulfoxide reductase, and SelR domain: msrA, msrA-2, msrA-3, KOH18101.1, KOH18102.1, msrB
Cellular response to antibiotic, and Thioredoxin-like: KOH23805.1, KOH22015.1, KOH19650.1, dsbB, KOH17224.1
Mixed, incl. Iron-sulfur cluster assembly, and Queuosine metabolic process: KOH25233.1, KOH25237.1, KOH25239.1, iscX, fdx, hscA, hscB, iscA, KOH22561.1, iscR, KOH22563.1, tgt, queA, KOH22179.1, KOH22180.1, queG, KOH20831.1, GrxA, KOH21099.1, KOH21376.1, queF, nfuA, djlA, KOH18725.1, trmA, KOH17806.1, KOH18635.1, KOH18000.1, KOH18041.1, KOH18042.1, KOH18043.1, KOH18198.1, KOH18199.1, KOH18201.1, KOH18202.1, bolA, KOH18410.1, csdE, KOH18412.1, KOH18413.1, KOH18414.1, KOH18504.1
Mixed, incl. Iron-sulfur cluster assembly, and 2 iron, 2 sulfur cluster binding: KOH25237.1, KOH25239.1, iscX, fdx, hscA, hscB, iscA, KOH22561.1, iscR, KOH22563.1, KOH20831.1, KOH21376.1, nfuA, djlA, KOH18725.1, KOH18198.1, KOH18199.1, KOH18201.1, KOH18202.1, bolA, KOH18410.1, csdE, KOH18412.1, KOH18413.1, KOH18414.1, KOH18504.1
Iron-sulfur cluster assembly, and 2 iron, 2 sulfur cluster binding: KOH25237.1, KOH25239.1, iscX, fdx, hscA, hscB, iscA, KOH22561.1, iscR, KOH22563.1, KOH21376.1, nfuA, djlA, KOH18725.1, KOH18198.1, KOH18199.1, KOH18201.1, KOH18202.1, bolA, KOH18504.1
Iron-sulfur cluster assembly, and DnaJ domain: iscX, fdx, hscA, hscB, iscA, KOH22561.1, iscR, KOH22563.1, nfuA, djlA, KOH18725.1
Iron-sulfur cluster assembly: iscX, fdx, hscA, hscB, iscA
Mixed, incl. BolA-like protein, and Enoyl-(Acyl carrier protein) reductase: KOH18198.1, KOH18199.1, KOH18201.1, KOH18202.1, bolA
Mixed, incl. ThiF family, and PP-loop family: KOH20831.1, KOH18410.1, csdE, KOH18412.1, KOH18413.1, KOH18414.1
Queuosine metabolic process, and Ribonucleoside-diphosphate reductase complex: KOH25233.1, tgt, queA, KOH22179.1, KOH22180.1, queG, GrxA, KOH21099.1, queF, trmA, KOH17806.1, KOH18635.1, KOH18000.1, KOH18041.1, KOH18042.1, KOH18043.1
Ribonucleoside-diphosphate reductase complex, and Putative methyltransferase: KOH21099.1, trmA, KOH18041.1, KOH18042.1, KOH18043.1
Queuosine metabolic process: tgt, queA, queG, queF, KOH17806.1, KOH18635.1, KOH18000.1
Porphyrin and chlorophyll metabolism, and Ubiquinone metabolic process: KOH25238.1, hemE, hemG, hemF, cobC, KOH21013.1, cobS, cobT, hemH, hemA, ubiF, KOH21550.1, KOH21551.1, KOH19314.1, KOH19315.1, ubiE, ubiB, tatA, tatB, tatC, hemB, hemN, KOH19478.1, ubiX, KOH19623.1, KOH18720.1, KOH18721.1, KOH18722.1, hemC, ubiC, ubiA, KOH17788.1, KOH18040.1, KOH18153.1, KOH18505.1, KOH18594.1, KOH18595.1, KOH17253.1, KOH17254.1, KOH17255.1, cobA-2, cobQ
Porphyrin and chlorophyll metabolism: hemE, hemG, hemF, cobC, KOH21013.1, cobS, cobT, hemH, hemA, hemB, hemN, KOH19478.1, KOH19623.1, KOH18720.1, KOH18721.1, KOH18722.1, hemC, KOH17788.1, KOH18153.1, KOH18505.1, cobA-2, cobQ
Heme biosynthetic process: hemE, hemG, hemF, hemH, hemA, hemB, hemN, KOH19478.1, hemC, KOH17788.1, KOH18505.1, cobA-2
Heme biosynthetic process: hemA, hemB, KOH19478.1, hemC, KOH17788.1, KOH18505.1, cobA-2
Oxidoreductase activity, acting on the CH-CH group of donors, oxygen as acceptor, and Ferrochelatase activity: hemE, hemG, hemF, hemH, hemN
Cobalamin metabolic process: cobC, KOH21013.1, cobS, cobT, KOH19623.1, KOH18153.1, cobQ
Large ribosomal subunit rRNA binding, and Transcription termination: nusG, rplK, rplA, KOH23963.1, rplL
Ubiquinone metabolic process, and TAT protein transport complex: KOH25238.1, ubiF, KOH21550.1, KOH21551.1, KOH19314.1, KOH19315.1, ubiE, ubiB, tatA, tatB, tatC, ubiX, ubiC, ubiA, KOH18040.1, KOH18594.1, KOH18595.1
Ubiquinone metabolic process: KOH25238.1, ubiF, KOH21550.1, KOH21551.1, ubiE, ubiX, ubiC, ubiA, KOH18040.1, KOH18594.1, KOH18595.1
Ubiquinone and other terpenoid-quinone biosynthesis: KOH25238.1, ubiX, ubiC, ubiA, KOH18594.1
TAT protein transport complex, and ABC1 atypical kinase-like domain: KOH19314.1, KOH19315.1, ubiB, tatA, tatB, tatC
Isoprenoid metabolic process, and Exodeoxyribonuclease VII complex: fni, KOH22546.1, KOH22551.1, KOH22224.1, KOH22266.1, rlmF, KOH20999.1, KOH21000.1, KOH21002.1, KOH21596.1, Ipk, KOH21517.1, KOH21518.1, KOH19506.1, ispH, KOH18362.1, ispF, IspD, KOH17465.1
Isopentenyl diphosphate metabolic process, and Exodeoxyribonuclease VII complex: KOH22546.1, KOH22551.1, Ipk, KOH21517.1, KOH21518.1, KOH19506.1, ispH, KOH18362.1, ispF, IspD
Isopentenyl diphosphate metabolic process: KOH22551.1, Ipk, ispH, ispF, IspD
Mixed, incl. Cytidylyltransferase IspD/TarI, and rRNA (adenine-N6-)-methyltransferase activity: rlmF, KOH20999.1, KOH21000.1, KOH21002.1, KOH21596.1
Mixed, incl. Ribosome binding, and Regulation of cell cycle: KOH23981.1, KOH22183.1, KOH22196.1, KOH22197.1, KOH22198.1, KOH22199.1, KOH21358.1, KOH21360.1, KOH21361.1, minC, KOH21363.1, minE, KOH21592.1, KOH19680.1, KOH19681.1, KOH19682.1, KOH19683.1, KOH19684.1, trpR, raiA-2, KOH18749.1, KOH17770.1, KOH17771.1, KOH17772.1, KOH17773.1, KOH18238.1, KOH17222.1
Mixed, incl. Regulation of cell cycle, and Ribosomal small subunit binding: KOH22183.1, KOH22196.1, KOH22197.1, KOH22198.1, KOH22199.1, KOH21358.1, KOH21360.1, KOH21361.1, minC, KOH21363.1, minE, KOH21592.1, raiA-2, KOH17770.1, KOH18238.1, KOH17222.1
Regulation of cell cycle, and Concentrative nucleoside transporter: KOH21358.1, KOH21361.1, minC, KOH21363.1, minE
Mixed, incl. Ribosomal small subunit binding, and Fatty acid elongation: KOH22196.1, KOH22197.1, KOH22198.1, KOH22199.1, KOH21592.1, raiA-2, KOH17770.1, KOH17222.1
